A KEGG organism pathway
Organism: Desulfococcus multivorans (Prokaryotes > Bacteria > Thermodesulfobacteriota > Desulfococcus)
Projected from a reference pathway through KEGG orthologs, so not all of it need apply to this organism.

## Reaction sequence 1
Step 1: D-Fructose 6-phosphate + D-Glyceraldehyde 3-phosphate <=> D-Erythrose 4-phosphate + D-Xylulose 5-phosphate (R01067, EC 2.2.1.1). Catalysed by transketolase: tkt (Dmul_10490).
Step 2: D-Erythrose 4-phosphate + D-Fructose 6-phosphate <=> Sedoheptulose 7-phosphate + D-Glyceraldehyde 3-phosphate. Sedoheptulose 7-phosphate + D-Glyceraldehyde 3-phosphate <=> D-Erythrose 4-phosphate + D-Fructose 6-phosphate (R08575, EC 2.2.1.2). Catalysed by transaldolase: talC (Dmul_23110).
Step 3: Sedoheptulose 7-phosphate + D-Glyceraldehyde 3-phosphate <=> D-Ribose 5-phosphate + D-Xylulose 5-phosphate (R01641, EC 2.2.1.1). Catalysed by transketolase: tkt.
Step 4: D-Xylulose 5-phosphate <=> D-Ribulose 5-phosphate. D-Ribulose 5-phosphate <=> D-Xylulose 5-phosphate (R01529, EC 5.1.3.1). Catalysed by ribulose-phosphate 3-epimerase: rpe (Dmul_22080).
Step 5: D-Ribulose 5-phosphate <=> D-Ribose 5-phosphate. D-Ribose 5-phosphate <=> D-Ribulose 5-phosphate (R01056, EC 5.3.1.6). Catalysed by ribose 5-phosphate isomerase B: rpiB (Dmul_15520).

## Reaction sequence 2 (genes listed for only part of it)
Step 1: beta-D-Glucose 6-phosphate => D-Glucono-1,5-lactone 6-phosphate. Reaction R02736 or R10907. No gene is listed for this step.
Step 2: D-Glucono-1,5-lactone 6-phosphate => 6-Phospho-D-gluconate. Reaction R02035. No gene is listed for this step.
Step 3: 6-Phospho-D-gluconate => D-Ribulose 5-phosphate. Reaction R01528 or R10221. No gene is listed for this step.
Step 4: D-Ribulose 5-phosphate <=> D-Xylulose 5-phosphate. Reaction R01529 (rpe), as in step 4 of reaction sequence 1.
Step 5: From the product of step 3: D-Ribulose 5-phosphate <=> D-Ribose 5-phosphate. Reaction R01056 (rpiB), as in step 5 of reaction sequence 1.
Step 6: D-Ribose 5-phosphate + D-Xylulose 5-phosphate <=> Sedoheptulose 7-phosphate + D-Glyceraldehyde 3-phosphate. Reaction R01641 (tkt), as in step 3 of reaction sequence 1.
Step 7: Sedoheptulose 7-phosphate + D-Glyceraldehyde 3-phosphate <=> D-Erythrose 4-phosphate + D-Fructose 6-phosphate. Reaction R08575 (talC), as in step 2 of reaction sequence 1.
Step 8: D-Erythrose 4-phosphate + D-Xylulose 5-phosphate <=> D-Fructose 6-phosphate + D-Glyceraldehyde 3-phosphate. Reaction R01067 (tkt), as in step 1 of reaction sequence 1.
Step 9: D-Fructose 6-phosphate <=> alpha-D-Glucose 6-phosphate. alpha-D-Glucose 6-phosphate <=> D-Fructose 6-phosphate (R13199, EC 5.3.1.9). Catalysed by glucose-6-phosphate isomerase: pgi (Dmul_38130).
Step 10: alpha-D-Glucose 6-phosphate <=> beta-D-Glucose 6-phosphate (R02739, EC 5.3.1.9). Catalysed by glucose-6-phosphate isomerase: pgi.

## Reaction sequence 3 (genes listed for only part of it)
Step 1: D-Ribulose 5-phosphate + Formaldehyde <=> D-arabino-Hex-3-ulose 6-phosphate. Reaction R05338. No gene is listed for this step.
Step 2: D-arabino-Hex-3-ulose 6-phosphate <=> D-Fructose 6-phosphate. Reaction R05339. No gene is listed for this step.
Step 3: D-Fructose 6-phosphate => D-Fructose 1,6-bisphosphate. ATP + D-Fructose 6-phosphate <=> ADP + D-Fructose 1,6-bisphosphate (R00756, EC 2.7.1.11). Catalysed by 6-phosphofructokinase 1: pfk (Dmul_09480); ATP-dependent phosphofructokinase / diphosphate-dependent phosphofructokinase: pfkA2 (Dmul_32130).
Step 4: D-Fructose 1,6-bisphosphate <=> D-Glyceraldehyde 3-phosphate. D-Fructose 1,6-bisphosphate <=> Glycerone phosphate + D-Glyceraldehyde 3-phosphate (R01068, EC 4.1.2.13). Catalysed by fructose-bisphosphate aldolase, class II: Dmul_11710.

## Further reactions
- D-Ribose 5-phosphate <=> 5-Phospho-alpha-D-ribose 1-diphosphate. ATP + D-Ribose 5-phosphate <=> AMP + 5-Phospho-alpha-D-ribose 1-diphosphate (R01049, EC 2.7.6.1). Catalysed by ribose-phosphate pyrophosphokinase: prs (Dmul_27550), prs (Dmul_08800).
- D-Glyceraldehyde => D-Glycerate. D-Glyceraldehyde + H2O + Oxidized ferredoxin <=> D-Glycerate + H+ + Reduced ferredoxin (R08571, EC 1.2.7.5). Catalysed by aldehyde:ferredoxin oxidoreductase: bamB1 (Dmul_24460), aor2 (Dmul_08440), aor3 (Dmul_28730).
- D-Glyceraldehyde 3-phosphate => 3-Phospho-D-glycerate. D-Glyceraldehyde 3-phosphate + NADP+ + H2O <=> 3-Phospho-D-glycerate + NADPH + H+ (R01058, EC 1.2.1.9). Catalysed by glyceraldehyde-3-phosphate dehydrogenase (NADP+): gapN (Dmul_01720).
- D-Fructose 6-phosphate <=> D-Fructose 1,6-bisphosphate. Diphosphate + D-Fructose 6-phosphate <=> Orthophosphate + D-Fructose 1,6-bisphosphate (R00764, EC 2.7.1.90). Catalysed by diphosphate-dependent phosphofructokinase: pfkA1 (Dmul_12220); ATP-dependent phosphofructokinase / diphosphate-dependent phosphofructokinase: pfkA2.
- alpha-D-Glucose 6-phosphate <=> beta-D-Fructose 6-phosphate (R02740, EC 5.3.1.9). Catalysed by glucose-6-phosphate isomerase: pgi.
- D-Glycerate => 2-Phospho-D-glycerate. D-Glycerate + ATP <=> 2-Phospho-D-glycerate + ADP (R08572, EC 2.7.1.165). Catalysed by glycerate 2-kinase: Dmul_30080.
- alpha-D-Ribose 1-phosphate <=> D-Ribose 5-phosphate (R01057, EC 5.4.2.2). Catalysed by phosphoglucomutase: pgm (Dmul_19130); phosphomannomutase / phosphoglucomutase: algC (Dmul_39060).

Name of this pathway: Pentose phosphate pathway - Desulfococcus multivorans
KEGG pathway dml00030
Class: Metabolism > Carbohydrate metabolism

## Modules complete in this genome
- PRPP biosynthesis, ribose-5P => PRPP (M00005)
- Pentose phosphate pathway, non-oxidative phase, fructose-6P => ribose-5P (M00007)
